Organism: Penicillium solitum. Proteins placed by automatic annotation (unreviewed entries).

Sub-pathway: L-glutamate from L-proline
Step 2 of 2: L-glutamate gamma-semialdehyde dehydrogenase (EC 1.2.1.88). Genes: PENSOL_c075G01972 (A0A1V6QFC6), PENSOL_c044G05584 (A0A1V6QSI4), PENSOL_c010G02715 (A0A1V6R9A7)
  L-glutamate 5-semialdehyde + NAD(+) + H2O = L-glutamate + NADH + 2 H(+) [RHEA:30235]

Pathway: L-proline degradation into L-glutamate (amino-acid degradation) in Penicillium solitum.
